IMP biosynthesis via salvage pathway in Tribolium castaneum

Class: Purine metabolism. Proteins placed by automatic annotation (unreviewed entries).

Sub-pathway: IMP from AMP
Step 1 of 1: AMP deaminase (EC 3.5.4.6). Genes: AUGUSTUS-3.0.2_08921 (TcasGA2_TC008921, D6WQE5)
  AMP + H2O + H(+) = IMP + NH4(+) [RHEA:14777]
